Pyridoxal 5'-phosphate biosynthesis in Prevotella intermedia

Class: Cofactor biosynthesis. Proteins placed by automatic annotation (unreviewed entries).

Member: pyridoxal 5'-phosphate synthase (glutamine hydrolyzing) (EC 4.3.3.6). Genes: pdxS (D2S45_07700, A0A0S3UJQ7)
  aldehydo-D-ribose 5-phosphate + D-glyceraldehyde 3-phosphate + L-glutamine = pyridoxal 5'-phosphate + L-glutamate + phosphate + 3 H2O + H(+) [RHEA:31507]
Member: pyridoxal 5'-phosphate synthase (glutamine hydrolyzing) (EC 4.3.3.6); glutaminase (EC 3.5.1.2). Genes: pdxT (D2S45_07705, A0A0S3UJW0)
  aldehydo-D-ribose 5-phosphate + D-glyceraldehyde 3-phosphate + L-glutamine = pyridoxal 5'-phosphate + L-glutamate + phosphate + 3 H2O + H(+) [RHEA:31507]
  L-glutamine + H2O = L-glutamate + NH4(+) [RHEA:15889]
